Organism: Nocardioides turkmenicus. Proteins placed by automatic annotation (unreviewed entries).

Sub-pathway: D-glyceraldehyde 3-phosphate and acetaldehyde from 2-deoxy-alpha-D-ribose 1-phosphate
Step 2 of 2: deoxyribose-phosphate aldolase (EC 4.1.2.4). Genes: deoC (G5C66_15340, A0A6M1R2A8)
  2-deoxy-D-ribose 5-phosphate = D-glyceraldehyde 3-phosphate + acetaldehyde [RHEA:12821]

Pathway: 2-deoxy-D-ribose 1-phosphate degradation (carbohydrate degradation) in Nocardioides turkmenicus.
